Organism: Jatropha curcas
Source: PlantRegMap (part 1 of 4)
Method: promoter scan with the factor's binding motif, no further support

Genes with the motif in their promoter (6446):
Jcr4S00002.130, Jcr4S00002.240, Jcr4S00002.290, Jcr4S00002.300, Jcr4S00003.120, Jcr4S00003.180, Jcr4S00003.220, Jcr4S00003.230, Jcr4S00003.250, Jcr4S00003.280, Jcr4S00003.300, Jcr4S00003.330, Jcr4S00003.340, Jcr4S00003.430, Jcr4S00003.80, Jcr4S00004.100, Jcr4S00004.130, Jcr4S00004.140, Jcr4S00004.20, Jcr4S00004.220, Jcr4S00004.260, Jcr4S00004.40, Jcr4S00004.400, Jcr4S00004.70, Jcr4S00005.110,
Jcr4S00005.180, Jcr4S00005.20, Jcr4S00005.260, Jcr4S00005.300, Jcr4S00005.310, Jcr4S00005.350, Jcr4S00005.40, Jcr4S00006.100, Jcr4S00006.200, Jcr4S00006.230, Jcr4S00006.280, Jcr4S00007.170, Jcr4S00007.180, Jcr4S00007.240, Jcr4S00007.250, Jcr4S00007.280, Jcr4S00007.310, Jcr4S00007.380, Jcr4S00007.400, Jcr4S00007.420, Jcr4S00007.90, Jcr4S00008.100, Jcr4S00008.130, Jcr4S00008.170, Jcr4S00008.180,
Jcr4S00008.260, Jcr4S00008.270, Jcr4S00008.30, Jcr4S00008.420, Jcr4S00008.440, Jcr4S00009.10, Jcr4S00011.10, Jcr4S00011.110, Jcr4S00011.120, Jcr4S00012.50, Jcr4S00013.150, Jcr4S00013.170, Jcr4S00014.110, Jcr4S00014.120, Jcr4S00014.130, Jcr4S00014.40, Jcr4S00016.10, Jcr4S00017.10, Jcr4S00017.180, Jcr4S00017.220, Jcr4S00019.60, Jcr4S00020.10, Jcr4S00021.120, Jcr4S00021.140, Jcr4S00021.20,
Jcr4S00021.320, Jcr4S00021.350, Jcr4S00021.40, Jcr4S00021.80, Jcr4S00021.90, Jcr4S00022.210, Jcr4S00022.260, Jcr4S00024.150, Jcr4S00024.20, Jcr4S00025.100, Jcr4S00025.110, Jcr4S00025.190, Jcr4S00025.90, Jcr4S00027.130, Jcr4S00027.200, Jcr4S00028.100, Jcr4S00028.130, Jcr4S00028.190, Jcr4S00030.120, Jcr4S00030.130, Jcr4S00030.250, Jcr4S00030.40, Jcr4S00030.50, Jcr4S00030.60, Jcr4S00030.90,
Jcr4S00031.100, Jcr4S00031.110, Jcr4S00031.130, Jcr4S00031.140, Jcr4S00031.160, Jcr4S00032.20, Jcr4S00033.210, Jcr4S00033.240, Jcr4S00033.260, Jcr4S00033.60, Jcr4S00034.180, Jcr4S00034.210, Jcr4S00034.220, Jcr4S00034.70, Jcr4S00035.110, Jcr4S00036.240, Jcr4S00036.90, Jcr4S00037.10, Jcr4S00037.100, Jcr4S00037.120, Jcr4S00037.130, Jcr4S00037.300, Jcr4S00037.50, Jcr4S00038.140, Jcr4S00038.160,
Jcr4S00038.180, Jcr4S00038.240, Jcr4S00039.30, Jcr4S00039.70, Jcr4S00040.10, Jcr4S00040.80, Jcr4S00042.10, Jcr4S00042.120, Jcr4S00042.140, Jcr4S00042.30, Jcr4S00043.120, Jcr4S00043.140, Jcr4S00043.80, Jcr4S00044.10, Jcr4S00044.50, Jcr4S00045.20, Jcr4S00045.210, Jcr4S00045.50, Jcr4S00046.110, Jcr4S00047.50, Jcr4S00049.100, Jcr4S00049.120, Jcr4S00049.80, Jcr4S00050.100, Jcr4S00050.40,
Jcr4S00051.120, Jcr4S00051.140, Jcr4S00051.150, Jcr4S00051.50, Jcr4S00052.210, Jcr4S00055.30, Jcr4S00055.50, Jcr4S00055.90, Jcr4S00057.110, Jcr4S00057.310, Jcr4S00057.50, Jcr4S00057.90, Jcr4S00058.10, Jcr4S00058.30, Jcr4S00059.170, Jcr4S00059.230, Jcr4S00059.80, Jcr4S00061.60, Jcr4S00061.80, Jcr4S00063.140, Jcr4S00064.140, Jcr4S00065.190, Jcr4S00066.20, Jcr4S00066.280, Jcr4S00066.50,
Jcr4S00066.80, Jcr4S00067.120, Jcr4S00067.140, Jcr4S00067.180, Jcr4S00067.210, Jcr4S00067.30, Jcr4S00070.30, Jcr4S00071.180, Jcr4S00071.230, Jcr4S00071.240, Jcr4S00072.10, Jcr4S00072.110, Jcr4S00072.130, Jcr4S00072.20, Jcr4S00072.30, Jcr4S00073.110, Jcr4S00073.90, Jcr4S00074.140, Jcr4S00074.190, Jcr4S00074.60, Jcr4S00075.100, Jcr4S00075.150, Jcr4S00076.10, Jcr4S00076.20, Jcr4S00077.160,
Jcr4S00077.180, Jcr4S00077.70, Jcr4S00079.120, Jcr4S00079.130, Jcr4S00079.50, Jcr4S00080.10, Jcr4S00080.110, Jcr4S00080.120, Jcr4S00080.90, Jcr4S00082.20, Jcr4S00082.40, Jcr4S00082.80, Jcr4S00083.10, Jcr4S00083.150, Jcr4S00083.90, Jcr4S00084.130, Jcr4S00084.20, Jcr4S00084.60, Jcr4S00087.120, Jcr4S00087.20, Jcr4S00087.210, Jcr4S00089.10, Jcr4S00090.20, Jcr4S00090.40, Jcr4S00090.90,
Jcr4S00091.30, Jcr4S00091.70, Jcr4S00091.80, Jcr4S00092.10, Jcr4S00092.30, Jcr4S00092.70, Jcr4S00092.80, Jcr4S00094.110, Jcr4S00094.90, Jcr4S00095.100, Jcr4S00096.120, Jcr4S00096.150, Jcr4S00096.170, Jcr4S00096.230, Jcr4S00096.240, Jcr4S00097.60, Jcr4S00098.10, Jcr4S00098.130, Jcr4S00098.150, Jcr4S00098.160, Jcr4S00098.190, Jcr4S00098.200, Jcr4S00098.30, Jcr4S00098.70, Jcr4S00100.20,
Jcr4S00100.200, Jcr4S00100.220, Jcr4S00100.90, Jcr4S00101.60, Jcr4S00101.80, Jcr4S00101.90, Jcr4S00103.30, Jcr4S00105.10, Jcr4S00105.140, Jcr4S00106.120, Jcr4S00106.130, Jcr4S00106.140, Jcr4S00106.20, Jcr4S00108.60, Jcr4S00110.90, Jcr4S00111.70, Jcr4S00112.110, Jcr4S00112.20, Jcr4S00112.70, Jcr4S00113.160, Jcr4S00113.80, Jcr4S00114.10, Jcr4S00114.110, Jcr4S00114.120, Jcr4S00114.150,
Jcr4S00114.60, Jcr4S00117.170, Jcr4S00117.60, Jcr4S00117.70, Jcr4S00118.60, Jcr4S00118.80, Jcr4S00122.150, Jcr4S00122.190, Jcr4S00122.200, Jcr4S00123.30, Jcr4S00125.20, Jcr4S00126.10, Jcr4S00126.110, Jcr4S00126.150, Jcr4S00126.30, Jcr4S00126.60, Jcr4S00126.90, Jcr4S00128.120, Jcr4S00129.60, Jcr4S00131.140, Jcr4S00131.150, Jcr4S00131.170, Jcr4S00135.100, Jcr4S00135.140, Jcr4S00135.180,
Jcr4S00136.120, Jcr4S00137.140, Jcr4S00137.160, Jcr4S00138.50, Jcr4S00138.60, Jcr4S00138.70, Jcr4S00139.160, Jcr4S00139.60, Jcr4S00141.130, Jcr4S00141.150, Jcr4S00141.30, Jcr4S00146.20, Jcr4S00146.50, Jcr4S00147.70, Jcr4S00148.70, Jcr4S00149.30, Jcr4S00150.150, Jcr4S00150.160, Jcr4S00150.170, Jcr4S00150.180, Jcr4S00150.60, Jcr4S00151.10, Jcr4S00151.110, Jcr4S00151.130, Jcr4S00151.30,
Jcr4S00152.50, Jcr4S00153.70, Jcr4S00153.80, Jcr4S00154.10, Jcr4S00154.150, Jcr4S00154.90, Jcr4S00155.100, Jcr4S00155.60, Jcr4S00155.90, Jcr4S00156.100, Jcr4S00156.110, Jcr4S00156.120, Jcr4S00156.50, Jcr4S00156.60, Jcr4S00156.90, Jcr4S00157.80, Jcr4S00158.150, Jcr4S00158.270, Jcr4S00158.80, Jcr4S00159.30, Jcr4S00159.60, Jcr4S00160.20, Jcr4S00160.60, Jcr4S00160.70, Jcr4S00161.120,
Jcr4S00161.70, Jcr4S00162.50, Jcr4S00163.20, Jcr4S00164.10, Jcr4S00164.20, Jcr4S00166.40, Jcr4S00166.80, Jcr4S00166.90, Jcr4S00167.110, Jcr4S00167.130, Jcr4S00168.10, Jcr4S00168.150, Jcr4S00168.160, Jcr4S00168.200, Jcr4S00170.160, Jcr4S00170.200, Jcr4S00170.210, Jcr4S00170.40, Jcr4S00171.100, Jcr4S00171.120, Jcr4S00172.140, Jcr4S00173.30, Jcr4S00173.40, Jcr4S00175.40, Jcr4S00175.90,
Jcr4S00177.140, Jcr4S00179.70, Jcr4S00179.80, Jcr4S00179.90, Jcr4S00182.100, Jcr4S00184.100, Jcr4S00184.110, Jcr4S00184.150, Jcr4S00184.90, Jcr4S00186.30, Jcr4S00187.30, Jcr4S00189.40, Jcr4S00190.120, Jcr4S00190.130, Jcr4S00190.40, Jcr4S00191.20, Jcr4S00191.70, Jcr4S00192.50, Jcr4S00193.10, Jcr4S00193.60, Jcr4S00193.70, Jcr4S00194.10, Jcr4S00194.20, Jcr4S00194.30, Jcr4S00198.110,
Jcr4S00198.120, Jcr4S00198.130, Jcr4S00198.30, Jcr4S00198.60, Jcr4S00199.110, Jcr4S00200.30, Jcr4S00200.70, Jcr4S00200.90, Jcr4S00205.150, Jcr4S00205.160, Jcr4S00205.40, Jcr4S00206.20, Jcr4S00206.40, Jcr4S00206.70, Jcr4S00207.10, Jcr4S00207.90, Jcr4S00208.160, Jcr4S00208.190, Jcr4S00208.220, Jcr4S00209.160, Jcr4S00210.40, Jcr4S00210.50, Jcr4S00210.70, Jcr4S00211.50, Jcr4S00213.70,
Jcr4S00215.40, Jcr4S00215.50, Jcr4S00215.60, Jcr4S00216.10, Jcr4S00216.30, Jcr4S00217.30, Jcr4S00217.80, Jcr4S00218.120, Jcr4S00219.20, Jcr4S00219.70, Jcr4S00219.90, Jcr4S00220.20, Jcr4S00220.50, Jcr4S00221.40, Jcr4S00225.90, Jcr4S00226.140, Jcr4S00226.160, Jcr4S00226.20, Jcr4S00227.120, Jcr4S00228.30, Jcr4S00228.90, Jcr4S00230.70, Jcr4S00231.30, Jcr4S00231.70, Jcr4S00232.120,
Jcr4S00232.160, Jcr4S00232.180, Jcr4S00232.30, Jcr4S00232.40, Jcr4S00232.50, Jcr4S00232.60, Jcr4S00232.80, Jcr4S00233.70, Jcr4S00234.20, Jcr4S00234.50, Jcr4S00235.140, Jcr4S00238.10, Jcr4S00238.110, Jcr4S00238.30, Jcr4S00238.40, Jcr4S00239.110, Jcr4S00240.150, Jcr4S00240.180, Jcr4S00240.30, Jcr4S00240.90, Jcr4S00241.130, Jcr4S00241.40, Jcr4S00242.80, Jcr4S00243.90, Jcr4S00247.100,
Jcr4S00247.120, Jcr4S00247.130, Jcr4S00248.10, Jcr4S00249.110, Jcr4S00249.90, Jcr4S00253.160, Jcr4S00254.30, Jcr4S00254.70, Jcr4S00256.20, Jcr4S00256.50, Jcr4S00256.60, Jcr4S00259.100, Jcr4S00259.120, Jcr4S00259.130, Jcr4S00260.10, Jcr4S00260.120, Jcr4S00260.20, Jcr4S00260.60, Jcr4S00262.80, Jcr4S00262.90, Jcr4S00263.40, Jcr4S00264.40, Jcr4S00268.30, Jcr4S00269.50, Jcr4S00270.10,
Jcr4S00270.40, Jcr4S00271.50, Jcr4S00273.100, Jcr4S00273.130, Jcr4S00273.140, Jcr4S00273.70, Jcr4S00275.90, Jcr4S00277.30, Jcr4S00277.40, Jcr4S00277.50, Jcr4S00279.120, Jcr4S00279.130, Jcr4S00280.20, Jcr4S00282.100, Jcr4S00282.50, Jcr4S00282.90, Jcr4S00284.100, Jcr4S00284.120, Jcr4S00284.90, Jcr4S00285.10, Jcr4S00287.130, Jcr4S00287.140, Jcr4S00287.50, Jcr4S00288.70, Jcr4S00292.20,
Jcr4S00294.80, Jcr4S00294.90, Jcr4S00295.110, Jcr4S00295.130, Jcr4S00295.80, Jcr4S00296.200, Jcr4S00297.10, Jcr4S00297.70, Jcr4S00297.80, Jcr4S00298.70, Jcr4S00300.150, Jcr4S00300.40, Jcr4S00302.60, Jcr4S00303.20, Jcr4S00303.30, Jcr4S00304.20, Jcr4S00304.70, Jcr4S00306.110, Jcr4S00306.30, Jcr4S00307.10, Jcr4S00307.30, Jcr4S00307.80, Jcr4S00307.90, Jcr4S00310.20, Jcr4S00312.100,
Jcr4S00312.110, Jcr4S00312.50, Jcr4S00312.70, Jcr4S00312.90, Jcr4S00314.80, Jcr4S00315.10, Jcr4S00318.80, Jcr4S00319.10, Jcr4S00320.120, Jcr4S00320.40, Jcr4S00321.80, Jcr4S00322.20, Jcr4S00323.30, Jcr4S00323.50, Jcr4S00324.10, Jcr4S00324.80, Jcr4S00326.40, Jcr4S00326.70, Jcr4S00326.80, Jcr4S00326.90, Jcr4S00327.100, Jcr4S00327.50, Jcr4S00328.130, Jcr4S00328.30, Jcr4S00329.40,
Jcr4S00333.40, Jcr4S00335.90, Jcr4S00337.20, Jcr4S00339.20, Jcr4S00340.110, Jcr4S00340.120, Jcr4S00340.130, Jcr4S00342.40, Jcr4S00343.110, Jcr4S00344.10, Jcr4S00344.20, Jcr4S00344.30, Jcr4S00344.40, Jcr4S00344.50, Jcr4S00345.160, Jcr4S00345.70, Jcr4S00346.30, Jcr4S00348.30, Jcr4S00348.80, Jcr4S00350.20, Jcr4S00351.40, Jcr4S00351.80, Jcr4S00352.120, Jcr4S00353.40, Jcr4S00353.50,
Jcr4S00356.100, Jcr4S00356.50, Jcr4S00357.10, Jcr4S00357.50, Jcr4S00357.80, Jcr4S00359.60, Jcr4S00359.70, Jcr4S00359.80, Jcr4S00360.40, Jcr4S00360.90, Jcr4S00361.100, Jcr4S00361.140, Jcr4S00361.60, Jcr4S00363.140, Jcr4S00363.180, Jcr4S00364.50, Jcr4S00364.70, Jcr4S00367.30, Jcr4S00367.50, Jcr4S00367.80, Jcr4S00367.90, Jcr4S00369.30, Jcr4S00373.20, Jcr4S00374.40, Jcr4S00374.50,
Jcr4S00375.70, Jcr4S00377.20, Jcr4S00377.40, Jcr4S00377.60, Jcr4S00377.90, Jcr4S00378.100, Jcr4S00378.120, Jcr4S00378.90, Jcr4S00379.100, Jcr4S00379.130, Jcr4S00380.60, Jcr4S00381.60, Jcr4S00383.10, Jcr4S00383.40, Jcr4S00385.100, Jcr4S00385.130, Jcr4S00386.40, Jcr4S00386.60, Jcr4S00386.70, Jcr4S00387.130, Jcr4S00387.30, Jcr4S00387.40, Jcr4S00390.20, Jcr4S00390.30, Jcr4S00395.100,
Jcr4S00395.90, Jcr4S00396.40, Jcr4S00396.50, Jcr4S00397.40, Jcr4S00397.50, Jcr4S00398.40, Jcr4S00400.20, Jcr4S00401.110, Jcr4S00401.40, Jcr4S00401.50, Jcr4S00402.20, Jcr4S00402.50, Jcr4S00402.60, Jcr4S00406.30, Jcr4S00408.10, Jcr4S00408.100, Jcr4S00408.20, Jcr4S00408.40, Jcr4S00408.70, Jcr4S00408.90, Jcr4S00409.110, Jcr4S00409.140, Jcr4S00409.150, Jcr4S00409.60, Jcr4S00409.70,
Jcr4S00412.40, Jcr4S00414.40, Jcr4S00414.60, Jcr4S00415.40, Jcr4S00418.50, Jcr4S00418.70, Jcr4S00418.80, Jcr4S00419.10, Jcr4S00420.10, Jcr4S00424.130, Jcr4S00424.90, Jcr4S00428.50, Jcr4S00429.40, Jcr4S00431.20, Jcr4S00431.30, Jcr4S00432.30, Jcr4S00432.50, Jcr4S00433.10, Jcr4S00433.20, Jcr4S00433.80, Jcr4S00435.20, Jcr4S00435.60, Jcr4S00435.80, Jcr4S00436.10, Jcr4S00438.10,
Jcr4S00441.60, Jcr4S00445.80, Jcr4S00446.10, Jcr4S00446.100, Jcr4S00446.70, Jcr4S00447.10, Jcr4S00447.20, Jcr4S00448.10, Jcr4S00449.20, Jcr4S00449.60, Jcr4S00449.90, Jcr4S00452.40, Jcr4S00452.60, Jcr4S00453.30, Jcr4S00453.50, Jcr4S00454.10, Jcr4S00455.60, Jcr4S00456.10, Jcr4S00456.150, Jcr4S00456.40, Jcr4S00456.50, Jcr4S00458.180, Jcr4S00458.60, Jcr4S00458.70, Jcr4S00460.100,
Jcr4S00460.30, Jcr4S00460.40, Jcr4S00461.40, Jcr4S00461.60, Jcr4S00462.40, Jcr4S00463.30, Jcr4S00464.20, Jcr4S00464.40, Jcr4S00464.70, Jcr4S00466.130, Jcr4S00466.70, Jcr4S00471.10, Jcr4S00472.140, Jcr4S00472.80, Jcr4S00472.90, Jcr4S00474.30, Jcr4S00476.80, Jcr4S00478.40, Jcr4S00480.60, Jcr4S00481.60, Jcr4S00482.40, Jcr4S00483.110, Jcr4S00487.30, Jcr4S00488.10, Jcr4S00488.40,
Jcr4S00488.50, Jcr4S00489.100, Jcr4S00491.10, Jcr4S00491.100, Jcr4S00491.20, Jcr4S00491.30, Jcr4S00492.40, Jcr4S00493.20, Jcr4S00495.50, Jcr4S00496.50, Jcr4S00497.10, Jcr4S00497.40, Jcr4S00497.60, Jcr4S00497.70, Jcr4S00497.80, Jcr4S00501.30, Jcr4S00502.100, Jcr4S00502.80, Jcr4S00502.90, Jcr4S00504.170, Jcr4S00504.80, Jcr4S00505.10, Jcr4S00505.50, Jcr4S00510.100, Jcr4S00510.80,
Jcr4S00511.30, Jcr4S00512.40, Jcr4S00512.50, Jcr4S00512.70, Jcr4S00513.70, Jcr4S00514.100, Jcr4S00514.110, Jcr4S00514.130, Jcr4S00514.150, Jcr4S00514.40, Jcr4S00515.20, Jcr4S00517.40, Jcr4S00517.50, Jcr4S00517.80, Jcr4S00520.120, Jcr4S00520.160, Jcr4S00520.50, Jcr4S00521.10, Jcr4S00524.100, Jcr4S00524.120, Jcr4S00525.20, Jcr4S00527.10, Jcr4S00528.100, Jcr4S00528.110, Jcr4S00528.30,
Jcr4S00528.40, Jcr4S00528.50, Jcr4S00529.100, Jcr4S00529.110, Jcr4S00529.40, Jcr4S00531.10, Jcr4S00532.60, Jcr4S00533.10, Jcr4S00534.100, Jcr4S00535.10, Jcr4S00535.110, Jcr4S00539.150, Jcr4S00539.80, Jcr4S00540.110, Jcr4S00540.90, Jcr4S00542.100, Jcr4S00542.60, Jcr4S00544.10, Jcr4S00544.40, Jcr4S00545.110, Jcr4S00547.10, Jcr4S00550.10, Jcr4S00552.110, Jcr4S00552.150, Jcr4S00555.50,
Jcr4S00561.10, Jcr4S00561.30, Jcr4S00562.20, Jcr4S00563.40, Jcr4S00563.90, Jcr4S00566.70, Jcr4S00570.40, Jcr4S00570.90, Jcr4S00572.90, Jcr4S00573.40, Jcr4S00573.50, Jcr4S00574.110, Jcr4S00574.40, Jcr4S00574.80, Jcr4S00575.30, Jcr4S00575.50, Jcr4S00576.100, Jcr4S00576.40, Jcr4S00577.30, Jcr4S00578.30, Jcr4S00578.40, Jcr4S00578.70, Jcr4S00578.90, Jcr4S00579.20, Jcr4S00579.50,
Jcr4S00582.110, Jcr4S00582.120, Jcr4S00582.30, Jcr4S00582.40, Jcr4S00584.60, Jcr4S00584.70, Jcr4S00585.60, Jcr4S00587.100, Jcr4S00587.140, Jcr4S00588.50, Jcr4S00590.40, Jcr4S00590.60, Jcr4S00591.100, Jcr4S00591.130, Jcr4S00591.140, Jcr4S00591.40, Jcr4S00591.60, Jcr4S00591.90, Jcr4S00593.110, Jcr4S00593.20, Jcr4S00594.20, Jcr4S00594.30, Jcr4S00594.40, Jcr4S00594.60, Jcr4S00595.30,
Jcr4S00596.10, Jcr4S00596.20, Jcr4S00599.10, Jcr4S00599.80, Jcr4S00600.160, Jcr4S00600.50, Jcr4S00600.90, Jcr4S00601.60, Jcr4S00602.100, Jcr4S00602.20, Jcr4S00602.60, Jcr4S00603.10, Jcr4S00603.130, Jcr4S00603.30, Jcr4S00603.60, Jcr4S00603.90, Jcr4S00604.20, Jcr4S00604.40, Jcr4S00605.20, Jcr4S00605.40, Jcr4S00608.40, Jcr4S00608.80, Jcr4S00609.10, Jcr4S00609.70, Jcr4S00610.130,
Jcr4S00610.140, Jcr4S00610.150, Jcr4S00610.40, Jcr4S00612.40, Jcr4S00613.10, Jcr4S00615.100, Jcr4S00616.110, Jcr4S00616.30, Jcr4S00616.40, Jcr4S00616.60, Jcr4S00616.90, Jcr4S00617.90, Jcr4S00618.40, Jcr4S00619.100, Jcr4S00619.120, Jcr4S00619.40, Jcr4S00619.50, Jcr4S00619.60, Jcr4S00620.40, Jcr4S00621.60, Jcr4S00622.50, Jcr4S00622.70, Jcr4S00623.20, Jcr4S00624.10, Jcr4S00626.10,
Jcr4S00628.100, Jcr4S00628.110, Jcr4S00628.120, Jcr4S00631.30, Jcr4S00631.70, Jcr4S00631.80, Jcr4S00632.10, Jcr4S00632.100, Jcr4S00632.30, Jcr4S00632.90, Jcr4S00635.30, Jcr4S00636.30, Jcr4S00637.40, Jcr4S00637.60, Jcr4S00637.90, Jcr4S00642.40, Jcr4S00642.60, Jcr4S00643.10, Jcr4S00645.60, Jcr4S00647.150, Jcr4S00649.30, Jcr4S00649.90, Jcr4S00651.20, Jcr4S00651.60, Jcr4S00653.30,
Jcr4S00654.40, Jcr4S00655.50, Jcr4S00655.80, Jcr4S00655.90, Jcr4S00660.40, Jcr4S00661.100, Jcr4S00664.60, Jcr4S00665.100, Jcr4S00665.140, Jcr4S00665.80, Jcr4S00666.20, Jcr4S00668.20, Jcr4S00668.50, Jcr4S00674.90, Jcr4S00677.20, Jcr4S00679.110, Jcr4S00679.140, Jcr4S00679.30, Jcr4S00680.120, Jcr4S00682.40, Jcr4S00685.50, Jcr4S00686.160, Jcr4S00686.30, Jcr4S00686.60, Jcr4S00686.90,
Jcr4S00687.20, Jcr4S00688.40, Jcr4S00688.90, Jcr4S00689.10, Jcr4S00691.20, Jcr4S00691.40, Jcr4S00699.90, Jcr4S00703.10, Jcr4S00704.60, Jcr4S00706.20, Jcr4S00706.50, Jcr4S00706.70, Jcr4S00706.90, Jcr4S00707.90, Jcr4S00708.10, Jcr4S00708.20, Jcr4S00708.50, Jcr4S00709.30, Jcr4S00710.10, Jcr4S00712.100, Jcr4S00712.110, Jcr4S00712.150, Jcr4S00713.50, Jcr4S00715.60, Jcr4S00716.10,
Jcr4S00717.10, Jcr4S00717.30, Jcr4S00717.40, Jcr4S00717.70, Jcr4S00720.20, Jcr4S00720.60, Jcr4S00721.10, Jcr4S00721.110, Jcr4S00721.40, Jcr4S00721.70, Jcr4S00722.10, Jcr4S00724.110, Jcr4S00725.30, Jcr4S00725.60, Jcr4S00727.10, Jcr4S00729.10, Jcr4S00730.50, Jcr4S00730.80, Jcr4S00731.50, Jcr4S00733.70, Jcr4S00735.10, Jcr4S00735.20, Jcr4S00735.80, Jcr4S00737.80, Jcr4S00737.90,
Jcr4S00739.30, Jcr4S00739.80, Jcr4S00743.10, Jcr4S00745.10, Jcr4S00745.120, Jcr4S00745.90, Jcr4S00750.40, Jcr4S00752.120, Jcr4S00752.160, Jcr4S00752.50, Jcr4S00752.60, Jcr4S00754.20, Jcr4S00760.40, Jcr4S00763.40, Jcr4S00766.20, Jcr4S00768.70, Jcr4S00769.40, Jcr4S00769.80, Jcr4S00770.120, Jcr4S00770.130, Jcr4S00770.170, Jcr4S00770.20, Jcr4S00770.60, Jcr4S00770.80, Jcr4S00772.10,
Jcr4S00772.20, Jcr4S00775.30, Jcr4S00776.20, Jcr4S00777.40, Jcr4S00778.40, Jcr4S00779.10, Jcr4S00781.30, Jcr4S00782.30, Jcr4S00784.10, Jcr4S00784.110, Jcr4S00784.80, Jcr4S00785.110, Jcr4S00788.110, Jcr4S00788.80, Jcr4S00788.90, Jcr4S00791.20, Jcr4S00795.10, Jcr4S00795.110, Jcr4S00795.70, Jcr4S00797.10, Jcr4S00798.70, Jcr4S00803.20, Jcr4S00803.80, Jcr4S00805.10, Jcr4S00806.10,
Jcr4S00806.40, Jcr4S00808.10, Jcr4S00809.60, Jcr4S00809.70, Jcr4S00811.120, Jcr4S00811.40, Jcr4S00816.30, Jcr4S00816.40, Jcr4S00818.120, Jcr4S00819.20, Jcr4S00822.20, Jcr4S00823.20, Jcr4S00823.40, Jcr4S00823.60, Jcr4S00824.10, Jcr4S00826.10, Jcr4S00829.20, Jcr4S00831.10, Jcr4S00831.20, Jcr4S00831.30, Jcr4S00841.100, Jcr4S00842.10, Jcr4S00842.20, Jcr4S00843.100, Jcr4S00843.110,
Jcr4S00843.120, Jcr4S00844.30, Jcr4S00845.160, Jcr4S00848.30, Jcr4S00848.80, Jcr4S00851.50, Jcr4S00852.30, Jcr4S00855.90, Jcr4S00856.60, Jcr4S00858.70, Jcr4S00859.30, Jcr4S00861.20, Jcr4S00862.110, Jcr4S00862.120, Jcr4S00862.20, Jcr4S00865.70, Jcr4S00866.30, Jcr4S00866.70, Jcr4S00867.50, Jcr4S00868.20, Jcr4S00869.40, Jcr4S00872.40, Jcr4S00874.50, Jcr4S00874.80, Jcr4S00877.10,
Jcr4S00878.10, Jcr4S00880.20, Jcr4S00880.60, Jcr4S00882.50, Jcr4S00885.20, Jcr4S00889.60, Jcr4S00889.80, Jcr4S00891.20, Jcr4S00891.50, Jcr4S00891.90, Jcr4S00892.40, Jcr4S00893.40, Jcr4S00894.40, Jcr4S00895.60, Jcr4S00898.30, Jcr4S00898.40, Jcr4S00898.50, Jcr4S00898.60, Jcr4S00898.70, Jcr4S00899.30, Jcr4S00901.50, Jcr4S00904.50, Jcr4S00906.40, Jcr4S00907.10, Jcr4S00907.20,
Jcr4S00907.60, Jcr4S00907.90, Jcr4S00909.100, Jcr4S00909.20, Jcr4S00909.70, Jcr4S00910.40, Jcr4S00910.50, Jcr4S00913.20, Jcr4S00913.40, Jcr4S00913.60, Jcr4S00913.70, Jcr4S00914.40, Jcr4S00916.90, Jcr4S00918.20, Jcr4S00918.40, Jcr4S00919.10, Jcr4S00919.30, Jcr4S00922.30, Jcr4S00922.80, Jcr4S00924.100, Jcr4S00924.60, Jcr4S00926.30, Jcr4S00928.20, Jcr4S00928.30, Jcr4S00933.10,
Jcr4S00934.10, Jcr4S00935.30, Jcr4S00936.20, Jcr4S00936.30, Jcr4S00937.40, Jcr4S00937.60, Jcr4S00939.10, Jcr4S00940.20, Jcr4S00940.60, Jcr4S00941.10, Jcr4S00944.10, Jcr4S00945.100, Jcr4S00945.70, Jcr4S00947.10, Jcr4S00947.20, Jcr4S00948.100, Jcr4S00951.50, Jcr4S00953.50, Jcr4S00953.70, Jcr4S00957.20, Jcr4S00957.50, Jcr4S00961.50, Jcr4S00962.90, Jcr4S00964.10, Jcr4S00967.30,
Jcr4S00968.40, Jcr4S00969.30, Jcr4S00976.20, Jcr4S00976.40, Jcr4S00978.70, Jcr4S00982.130, Jcr4S00982.80, Jcr4S00982.90, Jcr4S00984.60, Jcr4S00987.10, Jcr4S00987.20, Jcr4S00987.30, Jcr4S00988.100, Jcr4S00991.40, Jcr4S00992.20, Jcr4S00993.30, Jcr4S00995.10, Jcr4S00996.10, Jcr4S00998.50, Jcr4S01000.40, Jcr4S01003.120, Jcr4S01003.40, Jcr4S01003.60, Jcr4S01003.90, Jcr4S01004.40,
Jcr4S01004.50, Jcr4S01011.20, Jcr4S01011.30, Jcr4S01012.20, Jcr4S01014.50, Jcr4S01016.10, Jcr4S01017.70, Jcr4S01018.20, Jcr4S01018.80, Jcr4S01019.30, Jcr4S01020.10, Jcr4S01020.20, Jcr4S01022.10, Jcr4S01023.30, Jcr4S01023.60, Jcr4S01026.30, Jcr4S01027.10, Jcr4S01028.50, Jcr4S01029.30, Jcr4S01034.20, Jcr4S01037.50, Jcr4S01038.60, Jcr4S01039.30, Jcr4S01040.30, Jcr4S01048.30,
Jcr4S01051.60, Jcr4S01054.50, Jcr4S01056.20, Jcr4S01059.40, Jcr4S01060.60, Jcr4S01062.30, Jcr4S01062.60, Jcr4S01062.80, Jcr4S01066.20, Jcr4S01069.20, Jcr4S01070.20, Jcr4S01076.10, Jcr4S01077.20, Jcr4S01077.40, Jcr4S01086.80, Jcr4S01086.90, Jcr4S01087.60, Jcr4S01092.40, Jcr4S01095.30, Jcr4S01099.60, Jcr4S01100.10, Jcr4S01102.50, Jcr4S01102.70, Jcr4S01104.10, Jcr4S01105.10,
Jcr4S01106.10, Jcr4S01106.80, Jcr4S01110.50, Jcr4S01111.70, Jcr4S01112.30, Jcr4S01114.20, Jcr4S01115.20, Jcr4S01116.30, Jcr4S01118.60, Jcr4S01118.70, Jcr4S01119.30, Jcr4S01121.20, Jcr4S01122.10, Jcr4S01122.70, Jcr4S01124.80, Jcr4S01126.10, Jcr4S01129.20, Jcr4S01131.90, Jcr4S01134.20, Jcr4S01136.50, Jcr4S01139.30, Jcr4S01139.40, Jcr4S01142.60, Jcr4S01143.10, Jcr4S01147.20,
Jcr4S01147.30, Jcr4S01151.60, Jcr4S01152.20, Jcr4S01152.30, Jcr4S01153.10, Jcr4S01153.20, Jcr4S01153.30, Jcr4S01153.40, Jcr4S01155.40, Jcr4S01162.90, Jcr4S01164.10, Jcr4S01164.60, Jcr4S01166.40, Jcr4S01167.30, Jcr4S01168.10, Jcr4S01168.40, Jcr4S01169.10, Jcr4S01169.40, Jcr4S01170.10, Jcr4S01171.60, Jcr4S01171.70, Jcr4S01173.10, Jcr4S01175.50, Jcr4S01175.70, Jcr4S01176.60,
Jcr4S01177.10, Jcr4S01177.20, Jcr4S01177.40, Jcr4S01179.70, Jcr4S01180.10, Jcr4S01180.60, Jcr4S01180.70, Jcr4S01181.50, Jcr4S01183.60, Jcr4S01183.90, Jcr4S01184.10, Jcr4S01187.30, Jcr4S01187.40, Jcr4S01188.70, Jcr4S01190.50, Jcr4S01196.90, Jcr4S01201.50, Jcr4S01202.80, Jcr4S01203.10, Jcr4S01203.20, Jcr4S01203.80, Jcr4S01207.20, Jcr4S01208.20, Jcr4S01212.20, Jcr4S01213.10,
Jcr4S01213.50, Jcr4S01215.30, Jcr4S01217.70, Jcr4S01218.40, Jcr4S01220.20, Jcr4S01221.110, Jcr4S01221.130, Jcr4S01221.50, Jcr4S01221.60, Jcr4S01225.50, Jcr4S01228.20, Jcr4S01229.30, Jcr4S01229.50, Jcr4S01230.30, Jcr4S01230.40, Jcr4S01232.10, Jcr4S01232.100, Jcr4S01232.90, Jcr4S01234.20, Jcr4S01234.40, Jcr4S01234.90, Jcr4S01235.50, Jcr4S01236.30, Jcr4S01237.100, Jcr4S01239.30,
Jcr4S01242.20, Jcr4S01247.30, Jcr4S01251.80, Jcr4S01254.50, Jcr4S01255.20, Jcr4S01256.20, Jcr4S01260.30, Jcr4S01263.10, Jcr4S01269.70, Jcr4S01269.80, Jcr4S01270.50, Jcr4S01270.90, Jcr4S01274.70, Jcr4S01274.80, Jcr4S01275.40, Jcr4S01276.90, Jcr4S01278.10, Jcr4S01278.30, Jcr4S01279.110, Jcr4S01280.10, Jcr4S01280.40, Jcr4S01281.30, Jcr4S01281.70, Jcr4S01283.10, Jcr4S01283.30,
Jcr4S01284.60, Jcr4S01285.70, Jcr4S01286.10, Jcr4S01288.50, Jcr4S01289.10, Jcr4S01290.20, Jcr4S01290.70, Jcr4S01291.40, Jcr4S01291.70, Jcr4S01291.80, Jcr4S01296.20, Jcr4S01297.30, Jcr4S01303.20, Jcr4S01306.10, Jcr4S01306.30, Jcr4S01308.40, Jcr4S01310.50, Jcr4S01310.80, Jcr4S01312.50, Jcr4S01313.20, Jcr4S01315.10, Jcr4S01315.30, Jcr4S01316.10, Jcr4S01317.20, Jcr4S01319.20,
Jcr4S01322.70, Jcr4S01326.10, Jcr4S01326.30, Jcr4S01328.20, Jcr4S01329.30, Jcr4S01330.20, Jcr4S01331.60, Jcr4S01333.40, Jcr4S01334.20, Jcr4S01337.30, Jcr4S01338.30, Jcr4S01340.10, Jcr4S01340.100, Jcr4S01340.50, Jcr4S01341.40, Jcr4S01343.10, Jcr4S01346.10, Jcr4S01346.40, Jcr4S01349.30, Jcr4S01350.40, Jcr4S01352.10, Jcr4S01352.40, Jcr4S01354.30, Jcr4S01354.70, Jcr4S01359.10,
Jcr4S01359.20, Jcr4S01361.50, Jcr4S01363.40, Jcr4S01365.40, Jcr4S01369.10, Jcr4S01371.10, Jcr4S01376.40, Jcr4S01379.60, Jcr4S01381.10, Jcr4S01382.30, Jcr4S01385.80, Jcr4S01391.10, Jcr4S01391.20, Jcr4S01392.20, Jcr4S01392.50, Jcr4S01393.30, Jcr4S01394.40, Jcr4S01395.10, Jcr4S01396.20, Jcr4S01404.30, Jcr4S01404.40, Jcr4S01405.70, Jcr4S01406.50, Jcr4S01408.30, Jcr4S01414.50,
Jcr4S01414.60, Jcr4S01414.80, Jcr4S01416.130, Jcr4S01416.90, Jcr4S01422.50, Jcr4S01423.30, Jcr4S01423.40, Jcr4S01424.10, Jcr4S01426.60, Jcr4S01426.90, Jcr4S01427.10, Jcr4S01428.60, Jcr4S01429.90, Jcr4S01431.20, Jcr4S01431.40, Jcr4S01431.60, Jcr4S01433.40, Jcr4S01434.10, Jcr4S01434.20, Jcr4S01444.90, Jcr4S01445.20, Jcr4S01445.50, Jcr4S01445.80, Jcr4S01453.50, Jcr4S01453.60,
Jcr4S01456.10, Jcr4S01456.20, Jcr4S01462.10, Jcr4S01465.30, Jcr4S01466.80, Jcr4S01470.20, Jcr4S01470.40, Jcr4S01474.140, Jcr4S01475.50, Jcr4S01477.50, Jcr4S01480.30, Jcr4S01481.20, Jcr4S01483.20, Jcr4S01485.10, Jcr4S01486.10, Jcr4S01490.30, Jcr4S01492.20, Jcr4S01494.40, Jcr4S01495.10, Jcr4S01495.20, Jcr4S01497.30, Jcr4S01500.30, Jcr4S01501.10, Jcr4S01502.10, Jcr4S01502.50,
Jcr4S01503.10, Jcr4S01503.30, Jcr4S01503.60, Jcr4S01503.80, Jcr4S01504.10, Jcr4S01506.40, Jcr4S01508.40, Jcr4S01512.80, Jcr4S01514.40, Jcr4S01514.50, Jcr4S01518.30, Jcr4S01518.70, Jcr4S01523.50, Jcr4S01526.50, Jcr4S01526.80, Jcr4S01527.10, Jcr4S01529.70, Jcr4S01532.40, Jcr4S01533.10, Jcr4S01535.40, Jcr4S01536.40, Jcr4S01536.70, Jcr4S01538.10, Jcr4S01538.20, Jcr4S01538.50,
Jcr4S01539.20, Jcr4S01550.70, Jcr4S01551.20, Jcr4S01552.40, Jcr4S01552.60, Jcr4S01554.40, Jcr4S01554.80, Jcr4S01556.80, Jcr4S01557.20, Jcr4S01558.10, Jcr4S01562.50, Jcr4S01563.30, Jcr4S01563.50, Jcr4S01567.110, Jcr4S01567.40, Jcr4S01568.40, Jcr4S01568.50, Jcr4S01569.60, Jcr4S01569.90, Jcr4S01570.20, Jcr4S01572.10, Jcr4S01573.50, Jcr4S01577.30, Jcr4S01578.30, Jcr4S01580.20,
Jcr4S01584.30, Jcr4S01585.20, Jcr4S01590.150, Jcr4S01602.20, Jcr4S01610.10, Jcr4S01613.60, Jcr4S01613.80, Jcr4S01614.100, Jcr4S01614.20, Jcr4S01614.60, Jcr4S01615.40, Jcr4S01616.50, Jcr4S01617.40, Jcr4S01618.10, Jcr4S01619.30, Jcr4S01620.30, Jcr4S01621.80, Jcr4S01621.90, Jcr4S01623.40, Jcr4S01624.50, Jcr4S01627.10, Jcr4S01629.10, Jcr4S01631.30, Jcr4S01632.10, Jcr4S01633.10

Regulon: Jcr4S00137.180 targets
